LOC_Os06g09390 targets (part 1 of 9)
Oryza sativa Japonica Group, PlantRegMap

Genes with the motif in their promoter (14643):
LOC_Os01g40720, LOC_Os06g13020, LOC_Os09g36060, LOC_Os05g12000, LOC_Os09g32520, LOC_Os07g45160, LOC_Os01g34090, LOC_Os01g61300, LOC_Os11g37110, LOC_Os10g04010, LOC_Os02g50400, LOC_Os12g10990, LOC_Os04g13210, LOC_Os05g08850, LOC_Os12g32250, LOC_Os08g44560, LOC_Os07g47370, LOC_Os08g44310, LOC_Os02g48910, LOC_Os03g10510, LOC_Os01g14430, LOC_Os01g12470, LOC_Os02g24134, LOC_Os05g32720, LOC_Os11g18980,
LOC_Os10g34710, LOC_Os03g04990, LOC_Os07g42300, LOC_Os07g45010, LOC_Os03g57880, LOC_Os06g12950, LOC_Os06g27570, LOC_Os09g32972, LOC_Os06g24030, LOC_Os07g32440, LOC_Os05g42140, LOC_Os05g35780, LOC_Os12g35650, LOC_Os02g57210, LOC_Os12g43570, LOC_Os04g48240, LOC_Os02g07420, LOC_Os02g01765, LOC_Os03g20820, LOC_Os06g42580, LOC_Os03g58320, LOC_Os05g08360, LOC_Os06g01750, LOC_Os08g31720, LOC_Os09g39550,
LOC_Os03g55980, LOC_Os06g40510, LOC_Os01g05050, LOC_Os12g06560, LOC_Os03g30750, LOC_Os06g30330, LOC_Os07g30250, LOC_Os04g48530, LOC_Os01g42850, LOC_Os12g40710, LOC_Os03g19275, LOC_Os10g07120, LOC_Os09g01670, LOC_Os06g35230, LOC_Os11g22110, LOC_Os09g32360, LOC_Os03g30220, LOC_Os01g71460, LOC_Os12g41300, LOC_Os04g32650, LOC_Os08g13060, LOC_Os03g45910, LOC_Os11g14410, LOC_Os02g02310, LOC_Os05g26320,
LOC_Os12g01580, LOC_Os02g39490, LOC_Os04g12890, LOC_Os09g02450, LOC_Os01g68960, LOC_Os07g49520, LOC_Os12g32240, LOC_Os11g35360, LOC_Os09g37890, LOC_Os08g14370, LOC_Os05g03030, LOC_Os12g07120, LOC_Os03g64140, LOC_Os07g35840, LOC_Os04g12850, LOC_Os12g42840, LOC_Os05g27200, LOC_Os03g56400, LOC_Os08g11470, LOC_Os11g04270, LOC_Os09g07570, LOC_Os12g08230, LOC_Os06g46580, LOC_Os09g25310, LOC_Os01g04730,
LOC_Os04g21120, LOC_Os05g07840, LOC_Os02g18612, LOC_Os12g17860, LOC_Os04g49060, LOC_Os05g49150, LOC_Os05g28860, LOC_Os02g53835, LOC_Os11g14250, LOC_Os01g43250, LOC_Os07g38720, LOC_Os12g42670, LOC_Os07g39080, LOC_Os03g63690, LOC_Os03g52300, LOC_Os09g31434, LOC_Os03g58940, LOC_Os08g14010, LOC_Os01g73570, LOC_Os07g31850, LOC_Os02g51660, LOC_Os03g27750, LOC_Os10g33660, LOC_Os03g26100, LOC_Os07g02080,
LOC_Os10g31740, LOC_Os03g56460, LOC_Os01g70100, LOC_Os02g01560, LOC_Os12g09010, LOC_Os04g07470, LOC_Os08g04700, LOC_Os08g32550, LOC_Os08g12840, LOC_Os08g33540, LOC_Os03g20970, LOC_Os02g41480, LOC_Os07g46620, LOC_Os03g30290, LOC_Os12g16320, LOC_Os02g38804, LOC_Os02g50480, LOC_Os06g44760, LOC_Os08g30290, LOC_Os11g06040, LOC_Os08g39900, LOC_Os03g21070, LOC_Os10g42439, LOC_Os01g16560, LOC_Os04g43570,
LOC_Os12g42150, LOC_Os02g28920, LOC_Os05g32140, LOC_Os10g42980, LOC_Os10g30390, LOC_Os09g31990, LOC_Os01g12880, LOC_Os06g40500, LOC_Os02g30340, LOC_Os01g62070, LOC_Os03g61800, LOC_Os04g24840, LOC_Os12g28910, LOC_Os02g18380, LOC_Os01g23650, LOC_Os04g34850, LOC_Os05g13680, LOC_Os09g36030, LOC_Os02g11020, LOC_Os02g40540, LOC_Os10g24400, LOC_Os12g35030, LOC_Os07g14640, LOC_Os02g02920, LOC_Os10g36070,
LOC_Os10g32940, LOC_Os10g22580, LOC_Os06g12910, LOC_Os01g71620, LOC_Os05g07890, LOC_Os08g13980, LOC_Os10g04770, LOC_Os03g05040, LOC_Os08g09350, LOC_Os03g59550, LOC_Os04g24290, LOC_Os01g46060, LOC_Os06g07896, LOC_Os05g48100, LOC_Os10g30290, LOC_Os08g03579, LOC_Os07g41800, LOC_Os01g10750, LOC_Os11g06330, LOC_Os03g31700, LOC_Os07g32160, LOC_Os05g16450, LOC_Os08g11060, LOC_Os05g02680, LOC_Os07g14220,
LOC_Os08g23670, LOC_Os12g31830, LOC_Os08g22560, LOC_Os10g29100, LOC_Os11g42740, LOC_Os06g04580, LOC_Os03g55094, LOC_Os01g11580, LOC_Os06g31650, LOC_Os07g33770, LOC_Os12g29170, LOC_Os09g20910, LOC_Os01g23750, LOC_Os01g71230, LOC_Os01g60920, LOC_Os02g48680, LOC_Os12g25120, LOC_Os02g29940, LOC_Os05g19630, LOC_Os03g17084, LOC_Os04g49394, LOC_Os10g30719, LOC_Os01g57410, LOC_Os12g33820, LOC_Os12g06210,
LOC_Os04g57150, LOC_Os02g35450, LOC_Os10g29514, LOC_Os12g02700, LOC_Os01g32140, LOC_Os04g07330, LOC_Os02g30700, LOC_Os11g36050, LOC_Os02g38170, LOC_Os09g21240, LOC_Os05g16889, LOC_Os08g39960, LOC_Os03g58350, LOC_Os06g24550, LOC_Os11g40080, LOC_Os01g35760, LOC_Os05g04330, LOC_Os07g08150, LOC_Os04g10260, LOC_Os07g31250, LOC_Os12g15430, LOC_Os12g27560, LOC_Os01g55790, LOC_Os05g41820, LOC_Os05g38810,
LOC_Os12g43890, LOC_Os07g40530, LOC_Os01g04130, LOC_Os01g66810, LOC_Os04g29050, LOC_Os06g10330, LOC_Os07g18510, LOC_Os03g33760, LOC_Os03g56670, LOC_Os11g37560, LOC_Os11g42400, LOC_Os01g20860, LOC_Os08g27630, LOC_Os02g51700, LOC_Os05g02410, LOC_Os07g14480, LOC_Os06g29700, LOC_Os02g33050, LOC_Os11g04590, LOC_Os01g14820, LOC_Os09g16500, LOC_Os08g43040, LOC_Os06g35890, LOC_Os02g47620, LOC_Os02g36800,
LOC_Os06g19970, LOC_Os09g08840, LOC_Os03g40870, LOC_Os12g11610, LOC_Os05g50550, LOC_Os01g05770, LOC_Os10g22610, LOC_Os02g18190, LOC_Os03g29930, LOC_Os09g28270, LOC_Os07g07820, LOC_Os02g31960, LOC_Os03g33590, LOC_Os07g36830, LOC_Os12g36250, LOC_Os07g44700, LOC_Os10g26340, LOC_Os01g55974, LOC_Os12g16300, LOC_Os08g31990, LOC_Os03g44430, LOC_Os09g36735, LOC_Os02g03860, LOC_Os10g08570, LOC_Os04g06734,
LOC_Os03g48090, LOC_Os01g17990, LOC_Os04g40490, LOC_Os11g36980, LOC_Os07g15540, LOC_Os01g66560, LOC_Os04g18110, LOC_Os08g32800, LOC_Os12g04710, LOC_Os07g34050, LOC_Os06g03720, LOC_Os05g25680, LOC_Os04g41189, LOC_Os01g52630, LOC_Os01g15510, LOC_Os11g29274, LOC_Os11g38640, LOC_Os01g07120, LOC_Os04g11540, LOC_Os08g39670, LOC_Os07g05440, LOC_Os04g38274, LOC_Os11g14300, LOC_Os03g24430, LOC_Os01g50560,
LOC_Os03g05460, LOC_Os02g10020, LOC_Os02g39750, LOC_Os06g29100, LOC_Os01g19910, LOC_Os11g41875, LOC_Os07g20780, LOC_Os01g63400, LOC_Os12g40115, LOC_Os03g06860, LOC_Os06g40740, LOC_Os07g45280, LOC_Os06g49490, LOC_Os08g39600, LOC_Os03g16874, LOC_Os02g43320, LOC_Os11g09140, LOC_Os01g19570, LOC_Os11g47660, LOC_Os11g39630, LOC_Os06g51270, LOC_Os01g56160, LOC_Os02g38830, LOC_Os01g47690, LOC_Os09g07150,
LOC_Os01g16414, LOC_Os06g08870, LOC_Os08g02900, LOC_Os07g43180, LOC_Os06g19040, LOC_Os03g15810, LOC_Os01g67620, LOC_Os11g41560, LOC_Os07g40740, LOC_Os07g02050, LOC_Os11g07540, LOC_Os01g50730, LOC_Os11g04060, LOC_Os01g48540, LOC_Os04g28280, LOC_Os03g09300, LOC_Os04g59040, LOC_Os11g16420, LOC_Os05g17510, LOC_Os05g37590, LOC_Os02g20490, LOC_Os05g03865, LOC_Os09g20520, LOC_Os04g52164, LOC_Os05g35444,
LOC_Os12g31670, LOC_Os07g36460, LOC_Os06g13580, LOC_Os01g50430, LOC_Os04g52420, LOC_Os07g33290, LOC_Os03g56620, LOC_Os03g12430, LOC_Os04g19550, LOC_Os09g17510, LOC_Os05g41710, LOC_Os10g02350, LOC_Os07g10720, LOC_Os07g41550, LOC_Os03g07700, LOC_Os11g38810, LOC_Os03g58810, LOC_Os02g05340, LOC_Os07g42310, LOC_Os04g08828, LOC_Os03g57690, LOC_Os05g38020, LOC_Os07g27050, LOC_Os05g08920, LOC_Os04g49070,
LOC_Os02g44000, LOC_Os08g04290, LOC_Os05g18970, LOC_Os11g30080, LOC_Os05g26032, LOC_Os07g36020, LOC_Os07g24850, LOC_Os04g17190, LOC_Os07g09830, LOC_Os01g69270, LOC_Os05g09130, LOC_Os05g18780, LOC_Os01g61930, LOC_Os06g06690, LOC_Os05g12330, LOC_Os11g07510, LOC_Os11g32360, LOC_Os09g19734, LOC_Os07g47670, LOC_Os06g08900, LOC_Os06g39560, LOC_Os07g18540, LOC_Os11g04850, LOC_Os07g12700, LOC_Os09g13220,
LOC_Os12g12020, LOC_Os08g38860, LOC_Os11g45560, LOC_Os09g17670, LOC_Os12g27460, LOC_Os02g48070, LOC_Os01g34440, LOC_Os03g59540, LOC_Os02g48690, LOC_Os01g35270, LOC_Os06g50770, LOC_Os07g06980, LOC_Os08g26490, LOC_Os07g30110, LOC_Os10g28330, LOC_Os12g41480, LOC_Os02g27790, LOC_Os03g05220, LOC_Os06g43160, LOC_Os11g42640, LOC_Os11g36670, LOC_Os03g21520, LOC_Os06g33210, LOC_Os02g58510, LOC_Os01g13100,
LOC_Os01g41410, LOC_Os04g18244, LOC_Os12g05470, LOC_Os10g26280, LOC_Os07g42395, LOC_Os10g24860, LOC_Os05g27140, LOC_Os12g40279, LOC_Os09g19940, LOC_Os04g25880, LOC_Os09g02530, LOC_Os02g05800, LOC_Os08g25410, LOC_Os02g10450, LOC_Os09g29910, LOC_Os04g52680, LOC_Os01g18150, LOC_Os11g34364, LOC_Os05g08740, LOC_Os07g25830, LOC_Os11g05420, LOC_Os11g30130, LOC_Os07g42950, LOC_Os05g30790, LOC_Os07g38220,
LOC_Os05g35360, LOC_Os10g23980, LOC_Os11g13694, LOC_Os01g43100, LOC_Os11g12610, LOC_Os09g16070, LOC_Os03g26440, LOC_Os09g25945, LOC_Os05g10930, LOC_Os03g06200, LOC_Os09g03300, LOC_Os06g36040, LOC_Os05g27810, LOC_Os02g11070, LOC_Os09g37260, LOC_Os08g38950, LOC_Os02g12170, LOC_Os03g31410, LOC_Os05g45520, LOC_Os06g39520, LOC_Os06g29370, LOC_Os10g20420, LOC_Os04g29440, LOC_Os07g04800, LOC_Os12g44280,
LOC_Os02g25610, LOC_Os12g40650, LOC_Os03g16210, LOC_Os06g01650, LOC_Os09g36800, LOC_Os07g17140, LOC_Os09g11200, LOC_Os05g28060, LOC_Os04g30680, LOC_Os07g27110, LOC_Os05g38780, LOC_Os03g48160, LOC_Os07g43020, LOC_Os11g29900, LOC_Os06g43890, LOC_Os02g57990, LOC_Os04g35305, LOC_Os02g33270, LOC_Os05g44750, LOC_Os08g25360, LOC_Os06g06730, LOC_Os12g06930, LOC_Os09g14540, LOC_Os04g08480, LOC_Os06g33549,
LOC_Os06g51000, LOC_Os09g16920, LOC_Os01g40980, LOC_Os08g10730, LOC_Os05g27950, LOC_Os02g55200, LOC_Os07g45340, LOC_Os04g24100, LOC_Os05g37090, LOC_Os05g14820, LOC_Os01g28980, LOC_Os05g28500, LOC_Os06g01180, LOC_Os03g24770, LOC_Os02g04770, LOC_Os12g02570, LOC_Os07g29880, LOC_Os02g37010, LOC_Os02g47940, LOC_Os03g10290, LOC_Os07g12480, LOC_Os01g56090, LOC_Os07g03640, LOC_Os04g04180, LOC_Os02g03600,
LOC_Os09g37840, LOC_Os12g24130, LOC_Os05g17680, LOC_Os07g36130, LOC_Os12g07450, LOC_Os03g29830, LOC_Os01g50740, LOC_Os01g23144, LOC_Os02g29980, LOC_Os05g04060, LOC_Os12g07880, LOC_Os10g41000, LOC_Os09g01360, LOC_Os04g28100, LOC_Os12g24380, LOC_Os01g14170, LOC_Os02g05390, LOC_Os05g36140, LOC_Os08g45140, LOC_Os08g28090, LOC_Os01g66000, LOC_Os11g09510, LOC_Os05g01330, LOC_Os10g31970, LOC_Os08g33530,
LOC_Os07g12910, LOC_Os01g46890, LOC_Os01g74280, LOC_Os07g02840, LOC_Os08g29300, LOC_Os09g15750, LOC_Os05g25670, LOC_Os03g32330, LOC_Os06g47210, LOC_Os07g38900, LOC_Os03g37760, LOC_Os06g32750, LOC_Os02g01110, LOC_Os12g36030, LOC_Os05g47510, LOC_Os01g72720, LOC_Os03g47246, LOC_Os01g39040, LOC_Os11g26240, LOC_Os08g03600, LOC_Os04g11660, LOC_Os09g07110, LOC_Os04g43700, LOC_Os10g08490, LOC_Os05g23090,
LOC_Os07g36090, LOC_Os01g57440, LOC_Os08g37810, LOC_Os09g20340, LOC_Os08g31800, LOC_Os03g32090, LOC_Os01g13500, LOC_Os01g73110, LOC_Os08g20100, LOC_Os06g16980, LOC_Os04g27180, LOC_Os02g56810, LOC_Os02g44180, LOC_Os04g52130, LOC_Os02g47870, LOC_Os04g27330, LOC_Os04g08460, LOC_Os07g18790, LOC_Os02g40210, LOC_Os08g25470, LOC_Os12g04440, LOC_Os05g17650, LOC_Os01g54424, LOC_Os09g28560, LOC_Os08g31810,
LOC_Os07g35360, LOC_Os12g37669, LOC_Os06g01770, LOC_Os07g22300, LOC_Os01g47480, LOC_Os12g11620, LOC_Os04g51140, LOC_Os03g39740, LOC_Os10g39710, LOC_Os02g55689, LOC_Os11g11540, LOC_Os03g11360, LOC_Os08g43220, LOC_Os07g43900, LOC_Os07g01330, LOC_Os05g48310, LOC_Os05g25580, LOC_Os04g27820, LOC_Os02g38910, LOC_Os03g50610, LOC_Os03g13500, LOC_Os03g48225, LOC_Os01g15320, LOC_Os01g64590, LOC_Os07g18030,
LOC_Os08g29970, LOC_Os10g18890, LOC_Os10g42800, LOC_Os02g07350, LOC_Os11g32150, LOC_Os10g40555, LOC_Os02g42700, LOC_Os06g31210, LOC_Os10g30100, LOC_Os03g04420, LOC_Os12g07980, LOC_Os12g16830, LOC_Os10g25060, LOC_Os03g39850, LOC_Os02g30840, LOC_Os07g28410, LOC_Os04g34160, LOC_Os02g52305, LOC_Os10g24110, LOC_Os04g57340, LOC_Os08g09450, LOC_Os05g27790, LOC_Os05g30160, LOC_Os02g17460, LOC_Os11g41860,
LOC_Os05g03020, LOC_Os06g44190, SPO11-3, LOC_Os11g05940, LOC_Os05g45560, LOC_Os05g41440, LOC_Os01g03020, LOC_Os03g58640, LOC_Os10g25430, LOC_Os03g13720, LOC_Os01g66400, LOC_Os02g50500, LOC_Os06g01370, LOC_Os05g23650, LOC_Os05g51400, LOC_Os03g33500, LOC_Os11g35870, LOC_Os01g46040, LOC_Os06g45660, LOC_Os06g47290, LOC_Os05g39374, LOC_Os07g07280, LOC_Os12g26190, LOC_Os03g22680, LOC_Os12g34240,
LOC_Os03g60360, LOC_Os02g12950, LOC_Os01g61540, LOC_Os10g33790, LOC_Os01g08830, LOC_Os06g50450, LOC_Os09g19540, LOC_Os05g46180, LOC_Os03g43410, LOC_Os12g12950, LOC_Os09g34240, LOC_Os06g24040, LOC_Os06g17110, LOC_Os05g05130, LOC_Os01g24420, LOC_Os03g47930, LOC_Os03g08380, LOC_Os11g18690, LOC_Os03g33920, LOC_Os06g16340, LOC_Os02g03700, LOC_Os04g04070, LOC_Os03g52120, LOC_Os02g21990, LOC_Os03g46200,
LOC_Os02g05110, LOC_Os04g35930, LOC_Os04g10340, ChrUn.fgenesh.gene.68, LOC_Os01g70820, LOC_Os01g03860, LOC_Os06g45260, LOC_Os09g11210, LOC_Os05g13490, LOC_Os02g07630, LOC_Os07g39720, LOC_Os09g32930, LOC_Os01g03650, LOC_Os01g62640, LOC_Os06g15080, LOC_Os07g37700, LOC_Os08g39260, LOC_Os10g38386, LOC_Os11g02450, LOC_Os03g47430, LOC_Os03g04360, LOC_Os02g34240, LOC_Os07g24060, LOC_Os04g48710, LOC_Os06g22654,
LOC_Os09g29430, LOC_Os05g38580, LOC_Os05g28190, LOC_Os10g39044, LOC_Os11g14000, LOC_Os11g01420, LOC_Os01g24070, LOC_Os03g56360, LOC_Os07g26890, LOC_Os05g35620, LOC_Os05g08010, LOC_Os08g45120, LOC_Os02g58300, LOC_Os11g39330, LOC_Os02g51200, LOC_Os02g04510, LOC_Os12g43500, LOC_Os03g16660, LOC_Os02g24020, LOC_Os10g19150, LOC_Os12g23700, LOC_Os08g39030, LOC_Os03g51900, LOC_Os03g52280, LOC_Os08g24510,
LOC_Os12g38000, LOC_Os05g30430, LOC_Os11g07090, LOC_Os06g12220, LOC_Os01g29820, LOC_Os09g11005, LOC_Os05g12020, LOC_Os02g03880, LOC_Os07g34660, LOC_Os07g20260, LOC_Os01g54640, LOC_Os01g18584, LOC_Os01g16910, LOC_Os05g34810, LOC_Os02g43980, LOC_Os11g37130, LOC_Os02g36990, LOC_Os03g30264, LOC_Os07g33380, LOC_Os04g06860, LOC_Os01g62584, LOC_Os10g41400, LOC_Os02g05365, LOC_Os12g21750, LOC_Os03g11220,
LOC_Os08g08150, LOC_Os07g44190, LOC_Os03g40060, LOC_Os02g26530, LOC_Os03g57510, LOC_Os12g16640, LOC_Os04g33980, LOC_Os02g27160, LOC_Os09g20590, LOC_Os10g11730, LOC_Os07g09630, LOC_Os09g21910, LOC_Os11g33330, LOC_Os05g19230, LOC_Os10g29640, LOC_Os05g26049, LOC_Os11g29490, LOC_Os05g05240, LOC_Os11g47750, LOC_Os01g49180, LOC_Os12g36370, LOC_Os05g35300, LOC_Os02g34740, LOC_Os04g01480, LOC_Os08g06474,
LOC_Os11g40270, LOC_Os01g02990, LOC_Os05g18860, LOC_Os04g08034, LOC_Os07g02410, LOC_Os09g13760, LOC_Os05g32020, LOC_Os07g25760, LOC_Os06g42650, LOC_Os08g30870, LOC_Os10g20710, LOC_Os10g10270, LOC_Os12g39400, LOC_Os02g13860, LOC_Os02g07740, LOC_Os03g13480, LOC_Os05g31760, LOC_Os03g18020, LOC_Os11g43910, LOC_Os05g16240, LOC_Os02g57050, LOC_Os09g39220, LOC_Os06g48630, LOC_Os12g43610, LOC_Os12g15860,
LOC_Os07g47570, LOC_Os06g10370, LOC_Os10g25940, LOC_Os11g01594, LOC_Os07g45960, LOC_Os02g10260, LOC_Os07g25370, LOC_Os04g31950, LOC_Os12g43590, LOC_Os05g17050, LOC_Os01g14400, LOC_Os05g09580, LOC_Os12g22940, LOC_Os04g06950, LOC_Os10g29130, LOC_Os11g06680, LOC_Os10g42730, LOC_Os03g05570, LOC_Os04g02330, LOC_Os07g41180, LOC_Os08g11970, LOC_Os05g07850, LOC_Os12g43400, LOC_Os01g13840, LOC_Os05g04570,
LOC_Os03g42334, LOC_Os08g31390, LOC_Os02g35840, LOC_Os01g16640, LOC_Os08g43410, LOC_Os10g21790, LOC_Os02g05620, LOC_Os04g52684, LOC_Os10g42480, LOC_Os12g03670, LOC_Os08g17050, LOC_Os04g29610, LOC_Os10g13900, LOC_Os04g53620, LOC_Os05g09640, LOC_Os05g19650, LOC_Os07g43980, LOC_Os02g37450, LOC_Os05g34290, LOC_Os12g05620, LOC_Os05g42170, LOC_Os04g39800, LOC_Os02g28250, LOC_Os06g13380, LOC_Os03g15900,
LOC_Os05g38490, LOC_Os01g60480, LOC_Os10g32150, LOC_Os03g42020, LOC_Os05g31820, LOC_Os03g03680, LOC_Os02g27100, LOC_Os01g65300, LOC_Os04g11962, LOC_Os02g15610, LOC_Os04g27960, LOC_Os11g35890, LOC_Os05g45950, LOC_Os01g25080, LOC_Os02g02020, LOC_Os06g28560, LOC_Os06g22200, LOC_Os01g68524, LOC_Os04g01020, LOC_Os10g35920, LOC_Os06g21880, LOC_Os06g39800, LOC_Os09g25240, LOC_Os01g73160, LOC_Os05g39050,
LOC_Os05g11460, LOC_Os07g01760, LOC_Os02g08070, LOC_Os12g30780, LOC_Os12g01940, LOC_Os02g11030, LOC_Os01g15590, LOC_Os01g32080, LOC_Os01g34530, LOC_Os03g09030, LOC_Os03g19140, LOC_Os09g32570, LOC_Os01g64990, LOC_Os11g17340, LOC_Os11g25330, LOC_Os05g10600, LOC_Os04g31250, LOC_Os08g24740, LOC_Os01g72710, LOC_Os12g01960, LOC_Os02g28680, LOC_Os07g44790, LOC_Os04g48840, LOC_Os07g01420, LOC_Os02g43490,
LOC_Os09g09450, LOC_Os09g04380, LOC_Os11g37900, LOC_Os09g36230, LOC_Os11g37480, LOC_Os05g25400, LOC_Os05g45310, LOC_Os04g01980, LOC_Os06g31660, LOC_Os09g28440, LOC_Os10g42090, LOC_Os02g34790, LOC_Os02g47140, LOC_Os02g30920, LOC_Os12g07350, LOC_Os01g11880, LOC_Os03g18580, LOC_Os03g58910, LOC_Os09g28250, LOC_Os09g15320, LOC_Os06g30920, LOC_Os11g17290, LOC_Os04g30000, LOC_Os02g38790, LOC_Os06g19900,
LOC_Os04g02850, LOC_Os09g34190, LOC_Os01g68710, LOC_Os09g39034, LOC_Os07g23210, LOC_Os02g12720, LOC_Os10g34470, LOC_Os09g30190, LOC_Os05g10230, LOC_Os01g05280, LOC_Os08g14380, LOC_Os01g06570, LOC_Os03g57400, LOC_Os01g38640, LOC_Os03g22730, LOC_Os10g10560, LOC_Os02g01850, LOC_Os09g30130, LOC_Os01g46870, LOC_Os12g19660, LOC_Os01g25660, LOC_Os10g22930, LOC_Os09g02890, LOC_Os11g36760, LOC_Os11g34840,
LOC_Os05g27610, LOC_Os06g19420, LOC_Os03g24520, LOC_Os11g42850, LOC_Os10g20230, LOC_Os08g09400, LOC_Os10g32780, LOC_Os08g15050, LOC_Os09g39780, LOC_Os09g26490, LOC_Os05g14070, LOC_Os12g02430, LOC_Os06g37620, LOC_Os07g38480, LOC_Os06g38500, LOC_Os02g09150, LOC_Os08g26310, LOC_Os02g39090, LOC_Os07g04200, LOC_Os07g39760, LOC_Os03g49650, LOC_Os05g25600, LOC_Os09g25770, LOC_Os04g40330, LOC_Os03g11400,
LOC_Os02g17880, LOC_Os05g40020, LOC_Os12g29110, LOC_Os05g15790, LOC_Os06g10700, LOC_Os02g51840, LOC_Os07g03409, LOC_Os02g54200, LOC_Os03g02310, LOC_Os01g07260, LOC_Os05g35700, LOC_Os05g30920, LOC_Os01g07382, LOC_Os07g36930, LOC_Os08g33400, LOC_Os04g33890, LOC_Os10g40520, LOC_Os04g49960, LOC_Os04g55610, LOC_Os05g28820, LOC_Os06g20190, LOC_Os01g39070, LOC_Os09g28610, LOC_Os06g14040, LOC_Os11g41010,
LOC_Os06g36880, LOC_Os12g37720, LOC_Os06g01140, LOC_Os05g44220, LOC_Os06g21380, LOC_Os02g29250, LOC_Os08g40170, LOC_Os01g47780, LOC_Os02g24750, LOC_Os08g39470, LOC_Os05g06520, LOC_Os01g63710, LOC_Os08g09210, LOC_Os03g19490, LOC_Os08g32370, LOC_Os04g57920, LOC_Os01g67290, LOC_Os06g01170, LOC_Os05g12550, LOC_Os08g39880, LOC_Os07g12100, LOC_Os11g45570, LOC_Os06g17950, LOC_Os06g45060, LOC_Os12g33580,
LOC_Os05g01420, LOC_Os12g26260, LOC_Os03g31790, LOC_Os03g35420, LOC_Os01g18670, LOC_Os09g15220, LOC_Os11g07590, LOC_Os08g27260, LOC_Os02g19850, LOC_Os04g33620, LOC_Os08g05480, LOC_Os09g03690, LOC_Os09g02900, LOC_Os12g04380, LOC_Os01g50510, LOC_Os07g12340, LOC_Os01g18310, LOC_Os07g42770, LOC_Os11g41590, LOC_Os01g22070, LOC_Os08g25710, LOC_Os11g01660, LOC_Os06g44220, LOC_Os02g46440, LOC_Os09g27690,
LOC_Os04g12744, LOC_Os01g09400, LOC_Os04g43880, LOC_Os10g30880, LOC_Os12g34720, LOC_Os01g15660, LOC_Os07g31599, LOC_Os12g41090, LOC_Os03g18220, LOC_Os09g29080, LOC_Os11g22090, LOC_Os04g40010, LOC_Os04g28170, LOC_Os05g07070, LOC_Os12g20090, LOC_Os07g37220, LOC_Os05g30340, LOC_Os07g27790, LOC_Os05g05370, LOC_Os06g37130, LOC_Os10g16440, LOC_Os06g03410, LOC_Os07g36450, LOC_Os05g27660, LOC_Os05g02880,
LOC_Os11g41250, LOC_Os01g18340, LOC_Os06g17480, LOC_Os02g29390, LOC_Os03g27070, LOC_Os05g40640, LOC_Os04g20510, LOC_Os01g54750, LOC_Os08g10790, LOC_Os04g46370, LOC_Os02g50350, LOC_Os03g20420, LOC_Os02g30570, LOC_Os11g15250, LOC_Os05g30780, LOC_Os11g32870, LOC_Os01g03220, LOC_Os08g33820, LOC_Os04g12480, LOC_Os12g32730, LOC_Os06g36650, LOC_Os08g08510, LOC_Os08g09680, LOC_Os03g56280, LOC_Os08g38280,
LOC_Os09g19190, LOC_Os10g14180, LOC_Os07g44930, LOC_Os08g35930, LOC_Os05g05200, LOC_Os12g15520, LOC_Os04g39890, LOC_Os02g22250, LOC_Os05g03200, LOC_Os07g06800, LOC_Os01g47310, LOC_Os06g27920, LOC_Os08g39170, LOC_Os08g34660, LOC_Os01g47630, LOC_Os09g08490, LOC_Os01g16900, LOC_Os08g06150, LOC_Os05g38750, LOC_Os03g14810, LOC_Os09g09220, LOC_Os09g33470, LOC_Os06g45070, LOC_Os05g43050, LOC_Os12g02950,
LOC_Os12g31580, LOC_Os07g37790, LOC_Os08g14220, LOC_Os02g27300, LOC_Os07g05190, LOC_Os06g20840, LOC_Os10g19810, LOC_Os06g45670, LOC_Os02g57590, LOC_Os04g06010, LOC_Os09g28930, LOC_Os05g33770, LOC_Os06g44800, LOC_Os03g05350, LOC_Os07g29280, LOC_Os01g03770, LOC_Os03g50010, LOC_Os02g08300, LOC_Os07g41220, LOC_Os08g01600, LOC_Os02g13790, LOC_Os11g38670, LOC_Os05g33050, LOC_Os02g12670, LOC_Os11g40140,
LOC_Os11g25650, LOC_Os07g07709, LOC_Os04g14840, LOC_Os03g34230, LOC_Os01g44100, LOC_Os07g26950, LOC_Os05g28540, LOC_Os10g29750, LOC_Os02g15220, LOC_Os05g46750, LOC_Os10g21540, LOC_Os03g30440, LOC_Os04g53430, LOC_Os12g27670, LOC_Os10g05840, LOC_Os02g52080, LOC_Os11g31630, LOC_Os06g43540, LOC_Os11g29580, LOC_Os09g12050, LOC_Os02g33700, LOC_Os12g19830, LOC_Os07g09590, LOC_Os03g56850, LOC_Os12g42010,
LOC_Os02g57640, LOC_Os10g27450, LOC_Os01g33070, LOC_Os06g38920, LOC_Os06g44460, LOC_Os05g38820, LOC_Os07g13010, LOC_Os02g06560, LOC_Os03g49730, LOC_Os11g39390, LOC_Os06g06540, LOC_Os12g08220, LOC_Os07g06050, LOC_Os06g20760, LOC_Os11g04750, LOC_Os01g15250, LOC_Os07g45320, LOC_Os11g12280, LOC_Os11g41240, LOC_Os01g37740, LOC_Os02g45990, LOC_Os06g04900, LOC_Os02g41880, LOC_Os07g42080, LOC_Os06g07230,
LOC_Os07g09840, LOC_Os11g37340, LOC_Os05g28750, LOC_Os01g07600, LOC_Os01g28350, LOC_Os09g31190, LOC_Os01g70690, LOC_Os01g03970, LOC_Os09g12450, LOC_Os09g10850, LOC_Os06g13710, LOC_Os03g27200, LOC_Os07g16240, LOC_Os02g04810, LOC_Os08g15860, LOC_Os06g40220, LOC_Os03g01970, LOC_Os03g53080, LOC_Os09g36490, LOC_Os07g12110, LOC_Os02g12654, LOC_Os05g07720, LOC_Os09g08730, LOC_Os08g24140, LOC_Os06g09860,
LOC_Os12g11360, LOC_Os08g01840, LOC_Os06g05250, LOC_Os04g53612, LOC_Os04g50840, LOC_Os01g67560, LOC_Os10g22700, LOC_Os02g14790, LOC_Os04g16130, LOC_Os08g35665, LOC_Os04g54580, LOC_Os03g21490, LOC_Os05g37490, LOC_Os08g28510, LOC_Os02g42100, LOC_Os05g43810, LOC_Os09g21460, LOC_Os07g14350, LOC_Os02g48530, LOC_Os02g55880, LOC_Os04g39770, LOC_Os07g04280, LOC_Os02g46400, LOC_Os04g52710, LOC_Os09g26740,
LOC_Os04g34910, LOC_Os01g12460, LOC_Os06g10280, LOC_Os04g04950, LOC_Os02g37150, LOC_Os03g47614, LOC_Os02g52060, LOC_Os01g73560, LOC_Os11g01520, LOC_Os04g31580, LOC_Os03g56740, LOC_Os05g41950, LOC_Os07g06240, LOC_Os11g07410, LOC_Os12g30430, LOC_Os10g12548, LOC_Os07g39790, LOC_Os12g35490, LOC_Os08g15600, LOC_Os07g05120, LOC_Os02g01080, LOC_Os11g35350, LOC_Os02g50380, LOC_Os10g02830, LOC_Os10g01430,
LOC_Os04g34976, LOC_Os03g22070, LOC_Os12g42560, LOC_Os02g42640, LOC_Os02g12410, LOC_Os12g27020, LOC_Os08g34960, LOC_Os07g04540, LOC_Os02g19450, LOC_Os07g30494, LOC_Os03g02060, LOC_Os02g17380, LOC_Os08g32840, LOC_Os11g18680, LOC_Os01g04900, LOC_Os02g35890, LOC_Os08g41420, LOC_Os03g02980, LOC_Os01g43210, LOC_Os10g34810, LOC_Os05g21060, LOC_Os04g27200, LOC_Os06g48260, LOC_Os07g25690, LOC_Os01g34940,
LOC_Os07g10590, LOC_Os08g06870, LOC_Os04g46010, LOC_Os03g23250, LOC_Os08g31180, LOC_Os05g35770, LOC_Os11g35320, LOC_Os02g15030, LOC_Os06g07878, LOC_Os01g35310, LOC_Os07g49130, LOC_Os03g27003, LOC_Os06g02110, LOC_Os04g20380, LOC_Os11g04960, LOC_Os01g74350, LOC_Os08g23220, LOC_Os03g30890, LOC_Os05g48260, LOC_Os04g29040, LOC_Os08g02030, LOC_Os01g67640, LOC_Os04g13860, LOC_Os09g04480, LOC_Os12g05770,
LOC_Os09g03210, LOC_Os01g08150, LOC_Os03g54230, LOC_Os09g07730, LOC_Os07g05560, LOC_Os07g26310, LOC_Os12g36800, LOC_Os02g49460, LOC_Os04g08160, LOC_Os11g20760, LOC_Os05g28320, LOC_Os06g45020, LOC_Os06g08380, LOC_Os02g19280, LOC_Os10g22330, LOC_Os04g42900, LOC_Os04g46170, LOC_Os05g02050, LOC_Os07g30380, LOC_Os07g28350, LOC_Os06g02840, LOC_Os05g38730, LOC_Os08g03760, LOC_Os09g12500, LOC_Os02g46720,
LOC_Os01g52390, LOC_Os02g33580, LOC_Os03g12120, LOC_Os07g40840, LOC_Os04g29790, LOC_Os04g27480, LOC_Os07g33170, LOC_Os08g01890, LOC_Os08g40010, LOC_Os08g11900, LOC_Os07g24010, LOC_Os02g10150, LOC_Os04g05230, LOC_Os12g07530, LOC_Os08g10210, LOC_Os02g08000, LOC_Os05g50310, LOC_Os01g52250, LOC_Os02g36290, LOC_Os11g47960, LOC_Os04g38460, LOC_Os08g36850, LOC_Os05g47490, LOC_Os01g65500, LOC_Os01g41720,
LOC_Os06g05260, LOC_Os04g20450, LOC_Os02g30480, LOC_Os10g29300, LOC_Os10g01800, LOC_Os04g13930, LOC_Os06g43690, LOC_Os02g32220, LOC_Os06g41800, LOC_Os12g16450, LOC_Os01g08790, LOC_Os07g20450, LOC_Os03g25410, LOC_Os02g24690, LOC_Os04g41080, LOC_Os02g07150, LOC_Os03g02150, LOC_Os07g36720, LOC_Os02g43930, LOC_Os09g23580, LOC_Os06g47550, LOC_Os01g47100, LOC_Os04g21810, LOC_Os03g10224, LOC_Os08g08790,
LOC_Os03g17470, LOC_Os04g28390, LOC_Os02g18250, LOC_Os05g23450, LOC_Os09g13130, LOC_Os08g42430, LOC_Os11g26930, LOC_Os06g13700, LOC_Os06g02100, LOC_Os06g24910, LOC_Os08g01770, LOC_Os10g33910, LOC_Os05g30080, LOC_Os12g41610, LOC_Os06g04380, LOC_Os07g32370, LOC_Os06g12530, LOC_Os05g13350, LOC_Os09g20600, LOC_Os12g28440, LOC_Os11g10970, LOC_Os02g01920, LOC_Os08g34690, LOC_Os06g07110, LOC_Os04g47480,
LOC_Os07g05310, LOC_Os10g39460, LOC_Os05g44792, LOC_Os02g43020, LOC_Os02g45220, LOC_Os01g54940, LOC_Os07g05700, LOC_Os08g04770, LOC_Os12g01574, LOC_Os12g04540, LOC_Os04g56320, LOC_Os06g01160, LOC_Os01g01910, LOC_Os06g07969, LOC_Os09g33960, LOC_Os08g15370, LOC_Os08g31200, LOC_Os05g05490, LOC_Os10g08630, LOC_Os04g52760, LOC_Os05g50640, LOC_Os06g51130, LOC_Os07g07450, LOC_Os06g34840, LOC_Os06g34880,
LOC_Os10g28560, LOC_Os12g29080, LOC_Os10g20500, LOC_Os04g15600, LOC_Os02g56320, LOC_Os06g37800, LOC_Os09g31498, LOC_Os04g50208, LOC_Os09g03980, LOC_Os10g32920, LOC_Os04g50750, LOC_Os12g37740, LOC_Os05g01994, LOC_Os04g54960, LOC_Os02g36570, LOC_Os12g08710, LOC_Os02g16610, LOC_Os03g37520, LOC_Os06g43210, LOC_Os10g17454, LOC_Os04g35534, LOC_Os09g31300, LOC_Os03g01770, LOC_Os08g34850, LOC_Os09g11300,
LOC_Os04g49520, LOC_Os08g03460, LOC_Os05g32060, LOC_Os12g06570, LOC_Os07g10800, LOC_Os01g53500, LOC_Os02g01660, LOC_Os11g42490, LOC_Os03g22610, LOC_Os03g36650, LOC_Os06g49870, LOC_Os02g10640, LOC_Os11g39940, LOC_Os01g59030, LOC_Os05g49260, LOC_Os06g01960, LOC_Os05g07640, LOC_Os01g20890, LOC_Os07g12410, LOC_Os09g24660, LOC_Os05g38700, LOC_Os05g50650, LOC_Os05g36994, LOC_Os08g17060, LOC_Os01g39870,
LOC_Os11g02650, LOC_Os09g20350, LOC_Os07g08060, LOC_Os04g46639, LOC_Os08g34160, LOC_Os12g33020, LOC_Os08g14970, LOC_Os08g19330, LOC_Os02g04600, LOC_Os09g08210, LOC_Os10g25200, LOC_Os01g10340, LOC_Os12g27050, LOC_Os10g06740, LOC_Os02g14980, LOC_Os04g41150, LOC_Os03g21664, LOC_Os05g11930, LOC_Os05g02760, LOC_Os03g63090, LOC_Os04g29780, LOC_Os11g14990, LOC_Os02g44890, LOC_Os10g40450, LOC_Os06g47870,
LOC_Os07g03780, LOC_Os02g20370, LOC_Os08g35790, LOC_Os09g26999, LOC_Os10g32444, LOC_Os04g42960, LOC_Os05g26640, LOC_Os01g05060, LOC_Os04g33550, LOC_Os01g56190, LOC_Os01g42500, LOC_Os08g21879, LOC_Os12g39520, LOC_Os07g48690, LOC_Os11g18890, LOC_Os11g39760, LOC_Os04g58790, LOC_Os08g32980, LOC_Os10g30820, LOC_Os04g26360, LOC_Os01g61550, LOC_Os02g10950, LOC_Os08g18000, LOC_Os09g34150, LOC_Os04g44270,
LOC_Os01g27020, LOC_Os08g39130, LOC_Os11g31020, LOC_Os03g48810, LOC_Os01g45460, LOC_Os01g45350, LOC_Os12g43000, LOC_Os05g38330, LOC_Os03g55300, LOC_Os08g20379, LOC_Os12g17680, LOC_Os10g07554, LOC_Os07g32850, LOC_Os02g31970, LOC_Os03g48140, LOC_Os12g39750, LOC_Os09g24500, LOC_Os08g31190, LOC_Os03g48580, LOC_Os03g01340, LOC_Os07g37390, LOC_Os01g51590, LOC_Os01g37510, LOC_Os08g36660, LOC_Os07g35120,
LOC_Os12g07850, LOC_Os12g13810, LOC_Os06g14630, LOC_Os10g22440, LOC_Os08g39050, LOC_Os01g62650, LOC_Os02g42210, LOC_Os02g47440, LOC_Os02g27760, LOC_Os04g44540, LOC_Os02g35060, LOC_Os06g05950, LOC_Os01g67550, LOC_Os03g08710, LOC_Os03g31200, LOC_Os02g47160, LOC_Os04g24600, LOC_Os09g31280, LOC_Os07g03130, LOC_Os12g36000, LOC_Os02g24720, LOC_Os01g48170, LOC_Os06g06330, LOC_Os01g01420, LOC_Os08g08170
